A KEGG organism pathway
Organism: Microbacterium lemovicicum (Prokaryotes > Bacteria > Actinomycetota > Microbacterium)
Derived from the reference map by orthology, which does not show that the pathway is active here.

Reaction sequence 1 (genes listed for only part of it)
(1) D-Glucose 1-phosphate => ADP-glucose. ATP + D-Glucose 1-phosphate <=> Diphosphate + ADP-glucose (R00948, EC 2.7.7.27). Catalysed by glucose-1-phosphate adenylyltransferase: glgC (CVS47_01262).
(2) ADP-glucose => Amylose. Reaction R02421. No gene is listed for this step.
(3) Amylose <=> Starch (R02110, EC 2.4.1.18). Catalysed by 1,4-alpha-glucan branching enzyme: glgB (CVS47_01623).
(4) Starch => Maltodextrin. Starch + n H2O <=> (n+1) Maltodextrin (R11261, EC 3.2.1.68). Catalysed by isoamylase: glgX_1 (CVS47_00370).
(5) Maltodextrin <=> 1-alpha-D-[(1->4)-alpha-D-Glucosyl](n-1)-alpha-D-glucopyranoside (R01824, EC 5.4.99.15). Catalysed by (1->4)-alpha-D-glucan 1-alpha-D-glucosylmutase: treY (CVS47_00371).
(6) 1-alpha-D-[(1->4)-alpha-D-Glucosyl](n-1)-alpha-D-glucopyranoside => alpha,alpha-Trehalose. 1-alpha-D-[(1->4)-alpha-D-Glucosyl](n-1)-alpha-D-glucopyranoside + H2O <=> alpha,alpha-Trehalose + Maltodextrin (R11256, EC 3.2.1.141). Catalysed by maltooligosyltrehalose trehalohydrolase: treZ (CVS47_00372).

Reaction sequence 2
(1) Starch => D-Glucose 1-phosphate. Starch + Orthophosphate <=> Amylose + D-Glucose 1-phosphate (R02111, EC 2.4.1.1). Catalysed by glycogen phosphorylase: malP (CVS47_01143); glycogen debranching enzyme: glgX_2 (CVS47_01621).
(2) D-Glucose 1-phosphate <=> D-Glucose 6-phosphate (R08639, EC 5.4.2.2). Catalysed by phosphoglucomutase: pgm (CVS47_02857).

Further reactions
D-Glucose 1-phosphate => UDP-glucose. UTP + D-Glucose 1-phosphate <=> Diphosphate + UDP-glucose (R00289, EC 2.7.7.9). Catalysed by UTP--glucose-1-phosphate uridylyltransferase: gtaB (CVS47_02074).
D-Glucose => D-Glucose 6-phosphate. ATP + D-Glucose <=> ADP + D-Glucose 6-phosphate (R00299, EC 2.7.1.2). Catalysed by glucokinase: mak (CVS47_00646), glkA (CVS47_01156).
D-Glucose 6-phosphate <=> D-Fructose 6-phosphate (R00771, EC 5.3.1.9). Catalysed by glucose-6-phosphate isomerase: pgi_1 (CVS47_01236), pgi_2 (CVS47_02671).
UDP-glucose + D-Glucose 6-phosphate => alpha,alpha'-Trehalose 6-phosphate. UDP-glucose + alpha-D-Glucose 6-phosphate <=> UDP + alpha,alpha'-Trehalose 6-phosphate (R02737, EC 2.4.1.15). Catalysed by trehalose 6-phosphate synthase: otsA (CVS47_01725).
alpha,alpha'-Trehalose 6-phosphate => alpha,alpha-Trehalose. alpha,alpha'-Trehalose 6-phosphate + H2O <=> alpha,alpha-Trehalose + Orthophosphate (R02778, EC 3.1.3.12). Catalysed by trehalose 6-phosphate phosphatase: otsB (CVS47_01724).
D-Glucose 1-phosphate + ADP-glucose => alpha-Maltose 1-phosphate. ADP-glucose + D-Glucose 1-phosphate <=> ADP + alpha-Maltose 1-phosphate (R11530, EC 2.4.1.342). Catalysed by alpha-maltose-1-phosphate synthase: glgM_1 (CVS47_01263).
alpha-Maltose 1-phosphate => Amylose. alpha-Maltose 1-phosphate + Amylose(n) <=> Orthophosphate + Amylose(n+2) (R09994, EC 2.4.99.16). Catalysed by starch synthase (maltosyl-transferring): glgE1 (CVS47_01622).
Cellobiose => D-Glucose. Cellobiose + H2O <=> 2 D-Glucose (R00306, EC 3.2.1.21). Catalysed by beta-glucosidase: CVS47_00167, CVS47_02125; beta-glucosidase: bglA (CVS47_00113), bglB_1 (CVS47_02831).
Cellobiose => 6-Phospho-beta-D-glucosyl-(1,4)-D-glucose. Protein N(pi)-phospho-L-histidine + Cellobiose <=> Protein histidine + 6-Phospho-beta-D-glucosyl-(1,4)-D-glucose (R11172, EC 2.7.1.205). Catalysed by cellobiose PTS system EIIB component: celA (CVS47_00716).
Cellulose => Cellodextrin. Cellulose + H2O <=> Cellulose + Cellodextrin (R11307, EC 3.2.1.4). Catalysed by endoglucanase: cenA (CVS47_00482), egl (CVS47_00501).
Cellodextrin => Cellobiose + D-Glucose. Cellodextrin + (n-2) H2O <=> (n-2) D-Glucose + Cellobiose (R02887, EC 3.2.1.21). Catalysed by beta-glucosidase: CVS47_00167, CVS47_02125; beta-glucosidase: bglA, bglB_1.
Cellodextrin <=> Cellobiose (R11308, EC 3.2.1.4). Catalysed by endoglucanase: cenA, egl.
Starch <=> Dextrin + Maltose (R02112, EC 3.2.1.133). Catalysed by cyclomaltodextrinase / maltogenic alpha-amylase / neopullulanase: nplT (CVS47_02788).
Maltose => D-Glucose. Maltose + H2O <=> 2 D-Glucose (R00028, EC 3.2.1.20). Catalysed by alpha-glucosidase: malL (CVS47_00104).
Maltose => alpha-Maltose 1-phosphate. ATP + Maltose <=> ADP + alpha-Maltose 1-phosphate (R09945, EC 2.7.1.175). Catalysed by maltokinase: mak1 (CVS47_01809).
Cyclomaltodextrin => Maltodextrin. Cyclomaltodextrin + H2O <=> Maltodextrin (R03122, EC 3.2.1.54). Catalysed by cyclomaltodextrinase / maltogenic alpha-amylase / neopullulanase: nplT.
Maltodextrin => Maltose. Maltodextrin + H2O <=> Maltose (R11262, EC 3.2.1.133). Catalysed by cyclomaltodextrinase / maltogenic alpha-amylase / neopullulanase: nplT.
Sucrose => D-Glucose + D-Fructose. Sucrose + H2O <=> D-Fructose + D-Glucose (R00801, EC 3.2.1.20). Catalysed by alpha-glucosidase: malL.
D-Fructose => D-Fructose 6-phosphate. ATP + D-Fructose <=> ADP + D-Fructose 6-phosphate (R00760, EC 2.7.1.4). Catalysed by fructokinase: scrK (CVS47_02570).
Sucrose => D-Fructose + Amylose. Sucrose + Amylose <=> D-Fructose + Amylose (R01823, EC 2.4.1.4). Catalysed by amylosucrase: ams (CVS47_02688).
beta-D-Glucoside => D-Glucose. beta-D-Glucoside + H2O <=> D-Glucose + ROH (R03527, EC 3.2.1.21). Catalysed by beta-glucosidase: CVS47_00167, CVS47_02125; beta-glucosidase: bglA, bglB_1.

Other genes on the map
bglB_2 (CVS47_02880): Thermostable beta-glucosidase

The pathway described above: Starch and sucrose metabolism - Microbacterium lemovicicum
KEGG pathway mlv00500
Class: Metabolism > Carbohydrate metabolism
